Pathway: IgSF CAM signaling - Alligator sinensis (Chinese alligator)
KEGG pathway asn04517
Organism: Alligator sinensis (Chinese alligator) (Eukaryotes > Animals > Reptiles > Crocodylia)
Genes are placed on KEGG's reference pathway by orthology. The organism may not use every step.

[Interactions and regulation (reference wiring, genes placed by orthology)]
- NRCAM binds NRCAM.
- NRCAM activates the complex of NRP2 + PLXNA4 group (PLXNA4, PLXNA3, PLXNA1, PLXNA2), ANK3/102384966 [ANK2], EZR and KCNQ2/KCNQ3.
- ANK3/102384966 [ANK2] binds SPTBN4 group (SPTBN4, SPTBN1, SPTBN2, 102383921 [SPTBN1_4_5], 102386698 [SPTBN1_4_5]).
- EZR binds ACTG1 group (ACTG1, ACTBL2, ACTB, 102370707 [ACTB_G1], 102380881 [ACTB_G1]).
- 102383480 [F11R]/102383731 [F11R] binds 102383480 [F11R]/102383731 [F11R].
- 102383480 [F11R]/102383731 [F11R] activates AFDN, RAPGEF6/RAPGEF2, the complex of 102372201 [PARD3] + PARD6G/PARD6B/102380219 [PARD6] + PRKCI and TJP1/TJP2.
- RAPGEF6/RAPGEF2 activates RAP1A/RAP1B.
- AFDN activates RAP1A/RAP1B.
- NFASC binds NRCAM.
- CNTN1/CNTN2 binds NRCAM.
- GLDN binds NRCAM.
- 102383297 [NTN1] binds DCC.
- DCC activates PTK2, PAK1 and PLCG1/PLCG2/102368895 [PLCG1].
- PTK2 activates FYN/SRC.
- FYN/SRC activates RHOA/102383248 [RHOA].
- PLCG1/PLCG2/102368895 [PLCG1] activates D-myo-Inositol 1,4,5-trisphosphate.
- PAK1 activates CDC42 and 102384525 [RAC1].
- 102383297 [NTN1] binds the complex of UNC5B group (UNC5B, UNC5D, UNC5C, UNC5A) + DCC.
- The complex of UNC5B group + DCC activates PTPN11/102386995 [PTPN11].
- SRC activates the complex of UNC5B group + DCC by phosphorylation.
- PTK2 activates the complex of UNC5B group + DCC by phosphorylation.
- ITGA5/ITGB3 binds 102383480 [F11R]/102383731 [F11R].
- ITGB2/102379989 [ITGAL] binds 102383480 [F11R]/102383731 [F11R].
- JAM2/JAM3 binds JAM2.
- JAM2 activates the complex of 102372201 [PARD3] + PARD6G/PARD6B/102380219 [PARD6] + PRKCI and TJP1/TJP2.
- ITGB1/102384870 [ITGA4] binds JAM2.
- JAM2/JAM3 binds JAM3.
- JAM3 activates the complex of 102372201 [PARD3] + PARD6G/PARD6B/102380219 [PARD6] + PRKCI and TJP1/TJP2.
- CXADR binds JAM3.
- ITGB2 binds JAM3.
- L1CAM binds L1CAM.
- L1CAM activates KDR, FGFR1, the complex of NRP1 + PLXNA4 group, ANK3/102384966 [ANK2], EZR and MAP2.
- MAP2 binds TUBB6 group (TUBB6, TUBB3, TUBB1, TUBB, TUBB4A, 102370195 [TUBA], 102370425 [TUBA], 102370581 [TUBA], 102374035 [TUBA], 102374632 [TUBA], 102375204 [TUBA], 102376560 [TUBA], 102384635 [TUBA], 102384891 [TUBA], 102387977 [TUBA], 106722873 [TUBA], 102376461 [TUBB], 102388337 [TUBB], 102388425 [TUBB]).
- CNTN1/CNTN2 binds L1CAM.
- GLDN binds NFASC.
- NFASC activates ANK3/102384966 [ANK2], EZR and SCN8A.
- SLIT1/SLIT2 binds ROBO1/102382210 [ROBO2]/102386520 [ROBO2].
- ROBO1/102382210 [ROBO2]/102386520 [ROBO2] activates SRGAP2/SRGAP3/SRGAP1 and ABL1.
- ROBO1/102382210 [ROBO2]/102386520 [ROBO2] inhibits AKT1/AKT2/AKT3.
- ABL1 inhibits CTNNB1 by phosphorylation.
- CTNNB1 binds CDH2.
- SRGAP2/SRGAP3/SRGAP1 inhibits CDC42 and RHOA/102383248 [RHOA].
- AKT1/AKT2/AKT3 inhibits GSK3B by phosphorylation.
- GSK3B inhibits CTNNB1 by phosphorylation.
- ROBO3 activates ROBO1/102382210 [ROBO2]/102386520 [ROBO2].
- ITGA5/ITGB3 binds JAM3.
- IGSF5 binds IGSF5.
- IGSF5 activates MAGI1.
- JAML/JAM3 binds CXADR.
- CXADR activates TJP1, MPDZ, MAGI1 and RAPGEF6.
- MAGI1 activates RAP1A/RAP1B.
- RAPGEF6 activates RAP1A/RAP1B.
- CXADR binds CXADR.
- NRCAM binds NFASC.
- The complex of CNTNAP1 + CNTN1 binds NFASC.
- SLIT2 binds 102382210 [ROBO2]/102386520 [ROBO2].
- 102382210 [ROBO2]/102386520 [ROBO2] activates SRGAP2/SRGAP3/SRGAP1.
- SRGAP2/SRGAP3/SRGAP1 inhibits the complex of MYH9 group (MYH9, MYH11, MYH10, 102371226 [MYH9s]) + MYL9 group (MYL9, 102375720 [MYL12], 102375975 [MYL12], 102368078 [MYL6], 102377522 [MYL6]).
- The complex of WASL + PAK4 group (PAK4, PAK6, PAK1, PAK2, PAK3, PAK5) activates ACTG1 group.
- ESAM binds ESAM.
- ESAM activates MAGI1.
- CLMP binds CLMP.
- CLMP activates TJP1.
- JAML binds JAML.
- CXADR binds JAML.
- CNTN1 binds CNTN1.
- CNTN1 activates EPB41L3/EPB41L2/EPB41L1 and FYN.
- EPB41L3/EPB41L2/EPB41L1 binds SPTBN2.
- NFASC binds CNTN1.
- L1CAM binds CNTN1.
- NRCAM binds CNTN1.
- PTPRZ1 binds CNTN1.
- CNTN2 binds CNTN2.
- CNTN2 activates EPB41L3/EPB41L2/EPB41L1, KCNA2 group (KCNA2, KCNA4, 102387947 [KCNA1], 106722410 [KCNA6]) and LYN.
- CNTNAP1 activates CNTN1.
- SLIT2 binds the complex of ROBO1 + ROBO4.
- The complex of ROBO1 + ROBO4 activates UNC5B group, CDC42, PXN and GIT1.
- UNC5B group inhibits KDR.
- GIT1 inhibits ARF6.
- ARF6 activates 102384525 [RAC1].
- PXN inhibits ARF6.
- CDC42 activates BAIAP2/102370588 [BAIAP2].
- BAIAP2/102370588 [BAIAP2] indirectly activates ACTG1 group.
- ITGB1/102384870 [ITGA4] binds JAML.
- PTPRD/PTPRF/PTPRS binds PTPRD/PTPRF/PTPRS.
- PTPRD/PTPRF/PTPRS activates PPFIA4 group (PPFIA4, PPFIA3, PPFIA1, PPFIA2, 102384089 [PPFIA]), the complex of CASKIN2/CASKIN1 + CASK and TRIO.
- PPFIA4 group activates ERC1, RIMS1, GIT1 and GRIP1/GRIP2.
- TRIO activates RHOA/102383248 [RHOA] and 102384525 [RAC1].
- LRFN5/LRFN4 binds PTPRD/PTPRF/PTPRS.
- LRRC4B binds PTPRD/PTPRF/PTPRS.
- LRRC4C binds PTPRF.
- NCAM1/NCAM2 binds CNTN2.
- L1CAM binds CNTN2.
- NRCAM binds CNTN2.
- APP binds CNTN2.
- PTPRZ1 binds CNTN2.
- CNTNAP2 activates CNTN2.
- NPHS1 binds NPHS1 and KIRREL2/KIRREL3/KIRREL1.
- KIRREL2/KIRREL3/KIRREL1 activates CD2AP, TJP1, NCK2, the complex of 102372201 [PARD3] + PARD6G/PARD6B/102380219 [PARD6] + PRKCI and CASK.
- NCK2 indirectly activates WASL.
- WASL indirectly activates ARPC5L group (ARPC5L, ARPC3, ARPC1B, ARPC1A, ACTR3B, ACTR3, ACTR2, ARPC2, 102374021 [ARPC5]).
- ARPC5L group activates ACTG1 group.
- TJP1 indirectly activates MAGI1/MAGI2.
- MAGI1/MAGI2 activates ACTG1 group.
- CD2AP indirectly activates NPHS2.
- NPHS2 activates 102369493 [TRPC6] and ACTG1 group.
- NPHS1 activates CD2AP, TJP1, NCK2 and the complex of 102372201 [PARD3] + PARD6G/PARD6B/102380219 [PARD6] + PRKCI.
- KIRREL2/KIRREL3/KIRREL1 binds NPHS1 and KIRREL2/KIRREL3/KIRREL1.
- NTRK3 binds PTPRS.
- PTPRS activates CTNNB1 by dephosphorylation.
- CTNNB1 binds CDH1.
- 102381821 [LRRTM4] binds PTPRS.
- SLITRK1 group (SLITRK1, SLITRK5, SLITRK6, SLITRK2) binds PTPRS.
- IL1RAPL1/IL1RAPL2 binds PTPRD.
- PTPRD activates MTSS2/MTSS1.
- IL1RAP binds PTPRD.
- NLGN1 group (NLGN1, NLGN2, NLGN3, 102375705 [NLGN]) binds PTPRD.
- MPZ binds MPZ.
- MPZ activates 102378608 [PMP2], PMP22 and MBP.
- FGA/FGB/FGG binds 102381642 [ICAM1].
- 102381642 [ICAM1] indirectly activates PRKCA/PRKCB/PRKCG via Calcium cation.
- 102381642 [ICAM1] indirectly activates RHOA/102383248 [RHOA]/102384525 [RAC1].
- 102381642 [ICAM1] activates MSN/RDX/EZR and ACTN4/ACTN1.
- RHOA/102383248 [RHOA]/102384525 [RAC1] indirectly activates PTK2, BCAR1, PXN and MYLK2 group (MYLK2, MYLK3, MYLK, MYLK4, 102387857 [MYLK]).
- RHOA/102383248 [RHOA]/102384525 [RAC1] activates MSN/RDX/EZR and ACTN4/ACTN1.
- ACTN4/ACTN1 binds ACTG1 group.
- MSN/RDX/EZR binds ACTG1 group.
- PRKCA/PRKCB/PRKCG indirectly activates MAPK12 group (MAPK12, MAPK11, MAPK13, MAPK14), MAPK9/MAPK8/102374542 [JNK] and MAPK1/102375250 [ERK].
- ITGB2 binds 102381642 [ICAM1].
- ITGB2/102379989 [ITGAL] binds 102381642 [ICAM1].
- SLITRK1/SLITRK3/SLITRK2 binds PTPRD.
- NECTIN3/NECTIN1/NECTIN4 binds NECTIN1.
- NECTIN1 activates AFDN.
- AFDN activates LMO7/102387214 [LMO7], SSX2IP/102374812 [SSX2IP], ACTN4/ACTN1, SORBS1, VCL and CDC42.
- SSX2IP/102374812 [SSX2IP] activates ACTG1 group.
- LMO7/102387214 [LMO7] activates ACTG1 group.
- ACTN4/ACTN1 activates ACTG1 group.
- CDC42 indirectly activates IQGAP1.
- RAP1A/RAP1B indirectly activates IQGAP1.
- SORBS1 activates ACTG1 group.
- VCL activates ACTG1 group.
- CD96 binds NECTIN1.
- NECTIN3/NECTIN2 binds NECTIN2.
- NECTIN2 activates AFDN.
- TIGIT binds NECTIN2.
- GD1b/D-Galactosyl-N-acetyl-D-galactosaminyl-(N-acetylneuraminyl)-D-galactosyl-D-glucosylceramide/N-Acetylneuraminyl-D-galactosyl-N-acetyl-D-galactosaminyl-(N-acetylneuraminyl)-D-galactosyl-D-glucosylceramide binds MAG.
- MAG activates TUBB6 group and DYNLL2/DYNLL1.
- 102387054 [SLAMF1] binds 102387054 [SLAMF1].
- 102387054 [SLAMF1] activates SH2D1A, SH2D1B, PTPN6/PTPN11/102386995 [PTPN11], INPP5D and CSK.
- SH2D1A activates FYN/LCK.
- FYN/LCK activates PRKCQ and INPP5D by phosphorylation.
- INPP5D indirectly activates DOK1/DOK2.
- DOK1/DOK2 indirectly activates RASA1.
- SH2D1B activates FYN.
- FYN activates PLCG1/PLCG2/102368895 [PLCG1] by phosphorylation.
- PLCG1/PLCG2/102368895 [PLCG1] indirectly activates Calcium cation.
- PLCG1/PLCG2/102368895 [PLCG1] indirectly activates MAPK1/102375250 [ERK].
- 102386547 [CD244] group (102386547 [CD244], 102386795 [CD244], 106722952 [CD244], 106722955 [CD244], 112548878 [CD244], 112548879 [CD244], 112548881 [CD244]) binds CD48.
- CD48 activates SH2D1A, SH2D1B, PTPN6/PTPN11/102386995 [PTPN11], INPP5D and CSK.
- NECTIN3 group (NECTIN3, NECTIN1, NECTIN2, NECTIN4) binds NECTIN3.
- NECTIN3 activates AFDN.
- TIGIT binds NECTIN3.
- NECTIN1/NECTIN4 binds NECTIN4.
- NECTIN4 activates AFDN.
- CADM4 group (CADM4, CADM1, CADM2, CADM3, NECTIN1) binds CADM3.
- CADM3 activates CASK, MPP3/PALS2 and EPB41L3/EPB41L2/EPB41L1.
- MPP3/PALS2 indirectly activates ACTG1 group.
- CASK indirectly activates ACTG1 group.
- EPB41L3/EPB41L2/EPB41L1 indirectly activates ACTG1 group.
- CADM1 group (CADM1, CADM2, NECTIN3, CADM3) binds CADM1.
- CADM1 activates CASK, MPP3/PALS2 and EPB41L3/EPB41L2/EPB41L1.
- CD2 binds CD48.
- CD48 binds 102386547 [CD244] group.
- 102386547 [CD244] group activates SH2D1A, SH2D1B, PTPN6/PTPN11/102386995 [PTPN11], INPP5D and CSK.
- 102383742 [CD84] group (102383742 [CD84], 102387541 [CD84], 102387793 [CD84], 106723275 [CD84]) binds 102383742 [CD84] group.
- 102383742 [CD84] group activates SH2D1A, SH2D1B, PTPN6/PTPN11/102386995 [PTPN11], INPP5D and CSK.
- CRTAM binds CADM1.
- GRB2 activates LCP2.
- GRB2 indirectly activates PIK3R2 group (PIK3R2, PIK3R1, PIK3CB, PIK3CA, PIK3CD, 102380057 [PIK3R1_2_3]).
- PIK3R2 group indirectly activates AKT1/AKT2/AKT3.
- AKT1/AKT2/AKT3 inhibits FOXO1 by phosphorylation.
- LCP2 indirectly activates VAV2/VAV3/VAV1.
- VAV2/VAV3/VAV1 indirectly activates PLCG1/PLCG2/102368895 [PLCG1].
- CD80 binds CD28.
- CD28 activates PIK3R2 group and GRB2.
- PIK3R2 group indirectly activates PDPK1.
- PDPK1 indirectly activates AKT1/AKT2/AKT3.
- CD86 binds CD28.
- NECTIN3/NECTIN2 binds TIGIT.
- TIGIT activates GRB2.
- GRB2 activates INPP5D.
- INPP5D indirectly inhibits MAP2K1/MAP2K2, PIK3R2 group and TRAF6.
- NECTIN1 binds CD96.
- CD96 activates GRB2.

[Genes]
- MYLK2 (102369318): myosin light chain kinase 2, skeletal/cardiac muscle [K00907; EC 2.7.11.18]
- MYLK3 (102371849): myosin light chain kinase 3 isoform X1 [K00907; EC 2.7.11.18]
- MYLK (102381743): myosin light chain kinase, smooth muscle isoform X3 [K00907; EC 2.7.11.18]
- MYLK4 (102384108): myosin light chain kinase family member 4 isoform X1 [K00907; EC 2.7.11.18]
- 102387857: myosin light chain kinase, smooth muscle-like isoform X1 [K00907; EC 2.7.11.18]
- PIK3CB (102372482): phosphatidylinositol 4,5-bisphosphate 3-kinase catalytic subunit beta isoform isoform X1 [K00922; EC 2.7.1.153]
- PIK3CA (102387818): phosphatidylinositol 4,5-bisphosphate 3-kinase catalytic subunit alpha isoform [K00922; EC 2.7.1.153]
- PIK3CD (102388304): phosphatidylinositol 4,5-bisphosphate 3-kinase catalytic subunit delta isoform isoform X1 [K00922; EC 2.7.1.153]
- 102368895: 1-phosphatidylinositol 4,5-bisphosphate phosphodiesterase gamma-1-like isoform X1 [K01116; EC 3.1.4.11]
- PLCG1 (102369875): 1-phosphatidylinositol 4,5-bisphosphate phosphodiesterase gamma-1 isoform X1 [K01116; EC 3.1.4.11]
- CTNNB1 (102386205): catenin beta 1 [K02105]
- PIK3R2 (102377899): phosphatidylinositol 3-kinase regulatory subunit beta isoform X1 [K02649]
- 102380057: phosphatidylinositol 3-kinase regulatory subunit gamma [K02649]
- PIK3R1 (102382060): phosphatidylinositol 3-kinase regulatory subunit alpha isoform X1 [K02649]
- PRKCA (102377784): protein kinase C alpha type isoform X1 [K02677; EC 2.7.11.13]
- GSK3B (102387985): glycogen synthase kinase-3 beta isoform X3 [K03083; EC 2.7.11.26]
- INPP5D (102380530): phosphatidylinositol 3,4,5-trisphosphate 5-phosphatase 1 isoform X1 [K03084; EC 3.1.3.86]
- TRAF6 (102368234): TNF receptor-associated factor 6 isoform X1 [K03175; EC 2.3.2.27]
- FGA (102379064): LOW QUALITY PROTEIN: fibrinogen alpha chain [K03903]
- FGB (102379305): fibrinogen beta chain [K03904]
- FGG (102378810): fibrinogen gamma chain [K03905]
- 102372201: partitioning defective protein 3 [K04237]
- RASA1 (102382477): Ras GTPase-activating protein 1 [K04352]
- RAP1A (102385556): Ras-related protein Rap-1A [K04353]
- FGFR1 (102386174): fibroblast growth factor receptor 1 isoform X5 [K04362; EC 2.7.10.1]
- GRB2 (102376596): growth factor receptor-bound protein 2 isoform X1 [K04364]
- MAP2K1 (102373880): dual specificity mitogen-activated protein kinase kinase 1 [K04368; EC 2.7.12.2]
- MAP2K2 (102375508): dual specificity mitogen-activated protein kinase kinase 2 [K04369; EC 2.7.12.2]
- 102375250: glycogen synthase kinase-3 alpha-like [K04371; EC 2.7.11.24]
- MAPK1 (102376690): mitogen-activated protein kinase 1 [K04371; EC 2.7.11.24]
- 102384525: ras-related C3 botulinum toxin substrate 1 isoform X2 [K04392]
- CDC42 (102385507): cell division control protein 42 homolog isoform X1 [K04393]
- PAK1 (102367767): serine/threonine-protein kinase PAK 1 isoform X1 [K04409; EC 2.7.11.1]
- PAK2 (102385322): serine/threonine-protein kinase PAK 2 isoform X1 [K04410; EC 2.7.11.1]
- 102374542: mitogen-activated protein kinase 10 isoform X6 [K04440; EC 2.7.11.24]
- MAPK9 (102376040): mitogen-activated protein kinase 9 isoform X2 [K04440; EC 2.7.11.24]
- MAPK8 (102376154): mitogen-activated protein kinase 8 isoform X1 [K04440; EC 2.7.11.24]
- MAPK12 (102374196): mitogen-activated protein kinase 12 isoform X1 [K04441; EC 2.7.11.24]
- MAPK11 (102375835): mitogen-activated protein kinase 11 [K04441; EC 2.7.11.24]
- MAPK13 (102375954): mitogen-activated protein kinase 13 isoform X1 [K04441; EC 2.7.11.24]
- MAPK14 (102376541): mitogen-activated protein kinase 14 isoform X1 [K04441; EC 2.7.11.24]
- AKT1 (102372104): RAC-alpha serine/threonine-protein kinase isoform X1 [K04456; EC 2.7.11.1]
- AKT2 (102388207): RAC-beta serine/threonine-protein kinase [K04456; EC 2.7.11.1]
- AKT3 (102388514): RAC-gamma serine/threonine-protein kinase isoform X2 [K04456; EC 2.7.11.1]
- RHOA (102377583): transforming protein RhoA [K04513]
- 102383248: transforming protein RhoA-like [K04513]
- APP (102385872): amyloid-beta A4 protein isoform X1 [K04520]
- IL1RAP (102387107): interleukin 1 receptor accessory protein [K04723]
- SCN8A (102386037): voltage-gated sodium channel type VIII alpha [K04840]
- 102387947: potassium voltage-gated channel Shaker-related subfamily A member 1 [K04874]
- KCNA2 (102382881): potassium voltage-gated channel Shaker-related subfamily A member 2 [K04875]
- KCNA4 (102383038): potassium voltage-gated channel Shaker-related subfamily A member 4 [K04877]
- 106722410: potassium voltage-gated channel Shaker-related subfamily A member 6 [K04879]
- KCNQ2 (102385916): potassium voltage-gated channel KQT-like subfamily member 2 [K04927]
- KCNQ3 (102378687): potassium voltage-gated channel KQT-like subfamily member 3 [K04928]
- 102369493: transient receptor potential cation channel subfamily C member 6 [K04969]
- KDR (102384502): vascular endothelial growth factor receptor 2 isoform X1 [K05098; EC 2.7.10.1]
- NTRK3 (102382323): NT-3 growth factor receptor isoform X1 [K05101; EC 2.7.10.1]
- IL1RAPL1 (102371289): interleukin-1 receptor accessory protein-like 1 [K05170]
- IL1RAPL2 (102387625): X-linked interleukin-1 receptor accessory protein-like 2 [K05170]
- CD80 (102385905): CD80 antigen [K05412]
- CD86 (102369398): T-lymphocyte activation antigen CD86 [K05413]
- 102370588: LOW QUALITY PROTEIN: brain-specific angiogenesis inhibitor 1-associated protein 2-like [K05627]
- BAIAP2 (102370829): brain-specific angiogenesis inhibitor 1-associated protein 2 [K05627]
- MAGI2 (102371574): atrophin-1 interacting protein 1 [K05629]
- MAGI1 (102373623): atrophin-1 interacting protein 3 (BAI1-associated protein 1) [K05631]
- CDH1 (102380182): cadherin-1 isoform X1 [K05689]
- ACTG1 (102368398): actin, cytoplasmic 2 isoform X1 [K05692]
- 102370707: actin, cytoplasmic type 5-like [K05692]
- ACTBL2 (102379762): beta-actin-like protein 2 isoform X1 [K05692]
- 102380881: actin, cytoplasmic type 5 [K05692]
- ACTB (102386754): actin, cytoplasmic 1 [K05692]
- PTPRF (102387810): LOW QUALITY PROTEIN: receptor-type tyrosine-protein phosphatase F [K05695; EC 3.1.3.48]
- PTPN6 (102374529): tyrosine-protein phosphatase non-receptor type 6 isoform X1 [K05697; EC 3.1.3.48]
- ACTN4 (102378883): alpha-actinin-4 isoform X1 [K05699]
- ACTN1 (102381557): alpha-actinin-1 isoform X1 [K05699]
- VCL (102378257): vinculin isoform X2 [K05700]
- TJP1 (102377249): tight junction protein ZO-1 isoform X1 [K05701]
- AFDN (102370691): afadin [K05702]
- FYN (102384418): tyrosine-protein kinase Fyn isoform X2 [K05703; EC 2.7.10.2]
- SRC (102371874): proto-oncogene tyrosine-protein kinase Src isoform X1 [K05704; EC 2.7.10.2]
- 102379989: LOW QUALITY PROTEIN: integrin alpha-L [K05718]
- ITGB1 (102383871): integrin beta-1 isoform X1 [K05719]
- PTK2 (102375664): focal adhesion kinase 1 isoform X11 [K05725; EC 2.7.10.2]
- BCAR1 (102387422): breast cancer anti-estrogen resistance 1 [K05726]
- CSK (102379341): tyrosine-protein kinase CSK [K05728; EC 2.7.10.4]
- VAV2 (102367839): guanine nucleotide exchange factor VAV [K05730]
- VAV3 (102371823): guanine nucleotide exchange factor VAV [K05730]
- VAV1 (102381892): guanine nucleotide exchange factor VAV [K05730]
- PAK3 (102383228): LOW QUALITY PROTEIN: serine/threonine-protein kinase PAK 3 [K05733; EC 2.7.11.1]
- PAK4 (102373773): serine/threonine-protein kinase PAK 4 [K05734; EC 2.7.11.1]
- PAK6 (102376676): serine/threonine-protein kinase PAK 6 [K05735; EC 2.7.11.1]
- PAK5 (102376998): serine/threonine-protein kinase PAK 5 isoform X1 [K05736; EC 2.7.11.1]
- GIT1 (102373274): ARF GTPase-activating protein GIT1 [K05737]
- 102374021: actin-related protein 2/3 complex subunit 5 [K05754]
- ARPC5L (102381366): actin-related protein 2/3 complex subunit 5-like protein [K05754]
- ARPC3 (102376990): actin-related protein 2/3 complex subunit 3 [K05756]
- ARPC1B (102385430): actin-related protein 2/3 complex subunit 1B [K05757]
- ARPC1A (102385672): actin-related protein 2/3 complex subunit 1A [K05757]
- ARPC2 (102388556): actin-related protein 2/3 complex subunit 2 [K05758]
- PXN (102387837): paxillin [K05760]
- RDX (102376401): radixin isoform X1 [K05762]
- MSN (102374721): moesin isoform X1 [K05763]
- LYN (102383816): tyrosine-protein kinase Lyn isoform X1 [K05854; EC 2.7.10.2]
- LCK (102374716): tyrosine-protein kinase Lck [K05856; EC 2.7.10.2]
- PLCG2 (102378303): 1-phosphatidylinositol 4,5-bisphosphate phosphodiesterase gamma-2 isoform X1 [K05859; EC 3.1.4.11]
- PRKCI (102384907): protein kinase C iota type [K06069; EC 2.7.11.13]
- NECTIN1 (102371379): nectin-1 [K06081]
- LMO7 (102369361): LOW QUALITY PROTEIN: LIM domain only protein 7 [K06084]
- 102387214: LIM domain only protein 7-like [K06084]
- 102374812: afadin- and alpha-actinin-binding protein-like isoform X1 [K06085]
- SSX2IP (102388793): afadin- and alpha-actinin-binding protein isoform X1 [K06085]
- SORBS1 (102376746): sorbin and SH3 domain containing protein 1 [K06086]
- 102383480: LOW QUALITY PROTEIN: junctional adhesion molecule A-like [K06089]
- 102383731: junctional adhesion molecule A-like [K06089]
- PARD6G (102376479): partitioning defective 6 homolog gamma [K06093]
- 102380219: partitioning defective 6 homolog alpha-like [K06093]
- PARD6B (102381616): partitioning defective 6 homolog beta [K06093]
- MPDZ (102368790): multiple PDZ domain protein [K06095]
- TJP2 (102368197): tight junction protein 2 [K06098]
- CASK (102369775): peripheral plasma membrane protein CASK isoform X6 [K06103; EC 2.7.11.1]
- SPTBN4 (102373253): spectrin beta chain, non-erythrocytic 4 [K06115]
- SPTBN1 (102381972): spectrin beta chain, non-erythrocytic 1 isoform X3 [K06115]
- 102383921: spectrin beta chain, non-erythrocytic 5-like [K06115]
- 102386698: LOW QUALITY PROTEIN: spectrin beta chain, non-erythrocytic 5 [K06115]
- PDPK1 (102383992): 3-phosphoinositide-dependent protein kinase 1 isoform X1 [K06276; EC 2.7.11.1]
- CD2 (106721908): T-cell surface antigen CD2 isoform X1 [K06449]
- ITGB2 (102383861): integrin beta-2 [K06464]
- CD28 (102377160): T-cell-specific surface glycoprotein CD28 [K06470]
- CD48 (102383490): CD48 antigen [K06479]
- 102384870: integrin alpha-4 [K06483]
- ITGA5 (102382434): LOW QUALITY PROTEIN: integrin alpha-5 [K06484]
- 102381642: intercellular adhesion molecule 5 [K06490]
- NCAM1 (102371313): LOW QUALITY PROTEIN: neural cell adhesion molecule 1 [K06491]
- NCAM2 (102380981): neural cell adhesion molecule 2 [K06491]
- ITGB3 (102372699): integrin beta-3 isoform X1 [K06493]
- 102383742: SLAM family member 9-like isoform X1 [K06511]
- 102387541: LOW QUALITY PROTEIN: SLAM family member 9-like [K06511]
- 102387793: SLAM family member 9-like [K06511]
- 106723275: SLAM family member 5-like isoform X1 [K06511]
- CD96 (102383645): T-cell surface protein tactile isoform X2 [K06517]
- NECTIN2 (112548658): nectin-2 [K06531]
- 102387054: signaling lymphocytic activation molecule [K06536]
- L1CAM (102384802): neural cell adhesion molecule L1 [K06550]
- 102368607: hepatic lectin-like isoform X4 [K06563]
- 102386547: natural killer cell receptor 2B4 [K06582]
- 102386795: natural killer cell receptor 2B4-like [K06582]
- 106722952: natural killer cell receptor 2B4-like [K06582]
- 106722955: LOW QUALITY PROTEIN: natural killer cell receptor 2B4-like [K06582]
- 112548878: natural killer cell receptor 2B4-like [K06582]
- 112548879: LOW QUALITY PROTEIN: uncharacterized protein LOC112548879 [K06582]
- 112548881: natural killer cell receptor 2B4-like [K06582]
- NECTIN3 (102386043): nectin-3 [K06592]
- NECTIN4 (102382986): nectin-4 [K06593]
- ABL1 (102368526): tyrosine-protein kinase ABL1 isoform X1 [K06619; EC 2.7.10.2]
- NRP1 (102384113): neuropilin 1 [K06724]
- JAM2 (102377607): junctional adhesion molecule B [K06735]
- CDH2 (102388814): cadherin-2 [K06736]
- ROBO1 (102383142): roundabout homolog 1 isoform X3 [K06753]
- 102382210: roundabout homolog 2-like [K06754]
- 102386520: roundabout homolog 2 [K06754]
- ROBO3 (102385803): roundabout homolog 3 [K06755]
- NRCAM (102386975): neuronal cell adhesion molecule isoform X1 [K06756]
- NFASC (102378951): neurofascin isoform X14 [K06757]
- CNTN1 (102372355): contactin-1 [K06759]
- CNTN2 (102379523): contactin-2 isoform X1 [K06760]
- DCC (102383428): netrin receptor DCC [K06765]
- MPZ (102377309): LOW QUALITY PROTEIN: myelin protein P0 [K06770]
- MAG (102369264): myelin-associated glycoprotein [K06771]
- PTPRD (102382123): receptor-type tyrosine-protein phosphatase delta isoform X1 [K06777; EC 3.1.3.48]
- PTPRS (102368005): receptor-type tyrosine-protein phosphatase S isoform X1 [K06778; EC 3.1.3.48]
- CADM3 (102371581): cell adhesion molecule 3 isoform X1 [K06780]
- CADM1 (102371920): cell adhesion molecule 1 isoform X1 [K06781]
- CADM2 (102383962): cell adhesion molecule 2 [K06782]
- CADM4 (102368493): cell adhesion molecule 4 [K06783]
- ROBO4 (102386297): roundabout homolog 4 isoform X2 [K06784]
- JAM3 (102375356): junctional adhesion molecule C [K06785]
- IGSF5 (102376460): immunoglobulin superfamily member 5 isoform X1 [K06786]
- ESAM (102369330): endothelial cell-selective adhesion molecule isoform X2 [K06787]
- CXADR (102380015): coxsackievirus and adenovirus receptor isoform X1 [K06788]
- CLMP (102373882): CXADR-like membrane protein [K06789]
- NRP2 (102384452): neuropilin-2 isoform X1 [K06819]
- PLXNA4 (102370849): plexin A [K06820]
- PLXNA3 (102378474): plexin A [K06820]
- PLXNA1 (102382705): plexin A [K06820]
- PLXNA2 (102385454): plexin A [K06820]
- SLIT1 (102384547): slit 1 [K06838]
- SLIT2 (102370081): slit 2 [K06839]
- 102383297: netrin-1-like isoform X1 [K06843]
- FOXO1 (102388853): forkhead box protein O1 [K07201]
- PTPN11 (102371778): LOW QUALITY PROTEIN: tyrosine-protein phosphatase non-receptor type 11 [K07293; EC 3.1.3.48]
- 102386995: tyrosine-protein phosphatase non-receptor type 11-like [K07293; EC 3.1.3.48]
- LCP2 (102381505): lymphocyte cytosolic protein 2 [K07361]
- 102370195: tubulin alpha-3 chain-like isoform X1 [K07374]
- 102370425: tubulin alpha-3 chain [K07374]
- 102370581: tubulin alpha-3 chain isoform X1 [K07374]
- 102374035: tubulin alpha-8 chain isoform X1 [K07374]
- 102374632: tubulin alpha-8 chain isoform X1 [K07374]
- 102375204: tubulin alpha-4 chain-like [K07374]
- 102376560: tubulin alpha-3 chain-like isoform X2 [K07374]
- 102384635: LOW QUALITY PROTEIN: tubulin alpha-1A chain [K07374]
- 102384891: tubulin alpha-1B chain [K07374]
- 102387977: tubulin alpha-4A chain [K07374]
- 106722873: tubulin alpha chain-like [K07374]
- TUBB6 (102368995): tubulin beta-6 chain isoform X1 [K07375]
- TUBB3 (102373738): tubulin beta-3 chain [K07375]
- 102376461: tubulin beta chain [K07375]
- TUBB1 (102380330): tubulin beta-1 chain isoform X2 [K07375]
- TUBB (102382532): tubulin beta chain [K07375]
- TUBB4A (102384104): tubulin beta-4A chain [K07375]
- 102388337: tubulin beta-2 chain [K07375]
- 102388425: tubulin beta chain-like [K07375]
- NLGN1 (102368938): neuroligin-1 [K07378]
- NLGN2 (102372611): neuroligin-2 isoform X1 [K07378]
- 102375705: neuroligin-4, X-linked [K07378]
- NLGN3 (102379198): neuroligin-3 isoform X4 [K07378]
- CNTNAP1 (102371550): contactin associated protein 1 [K07379]
- CNTNAP2 (102372991): contactin associated protein-like 2 [K07380]
- UNC5B (102371037): netrin receptor UNC5B isoform X1 [K07521]
- UNC5D (102382182): netrin receptor UNC5D [K07521]
- UNC5C (102383503): netrin receptor UNC5C [K07521]
- UNC5A (102385884): netrin receptor UNC5A [K07521]
- LRRC4C (102383359): leucine-rich repeat-containing protein 4C [K07523]
- SRGAP2 (102373318): SLIT-ROBO Rho GTPase-activating protein 2 isoform X1 [K07526]
- SRGAP3 (102374737): SLIT-ROBO Rho GTPase-activating protein 3 isoform X1 [K07526]
- SRGAP1 (102384140): SLIT-ROBO Rho GTPase-activating protein 1 [K07526]
- RAP1B (102382819): ras-related protein Rap-1b isoform X1 [K07836]
- ARF6 (102379674): ADP-ribosylation factor 6 [K07941]
- SH2D1B (102378466): SH2 domain-containing protein 1B [K07989]
- SH2D1A (102386838): SH2 domain-containing protein 1A [K07990]
- EZR (102383860): ezrin isoform X1 [K08007]
- RAPGEF2 (102382228): Rap guanine nucleotide exchange factor 2 [K08018]
- RAPGEF6 (102387493): Rap guanine nucleotide exchange factor 6 [K08020]
- PTPRZ1 (102376739): receptor-type tyrosine-protein phosphatase zeta [K08114; EC 3.1.3.48]
- TRIO (102374324): triple functional domain protein isoform X1 [K08810; EC 2.7.11.1]
- 102384966: ankyrin-2 [K09255]
- ANK3 (102384941): ankyrin-3 isoform X1 [K09259]
- 102371226: LOW QUALITY PROTEIN: myosin-10-like [K10352]
- MYH9 (102371825): myosin-9 [K10352]
- MYH11 (102375545): myosin-11 isoform X2 [K10352]
- MYH10 (102384397): myosin-10 isoform X1 [K10352]
- DYNLL2 (102371179): dynein light chain 2, cytoplasmic [K10418]
- DYNLL1 (102371636): dynein light chain 1, cytoplasmic [K10418]
- MAP2 (102387435): LOW QUALITY PROTEIN: microtubule-associated protein 2 [K10430]
- 102368078: myosin light polypeptide 6 isoform X1 [K12751]
- 102377522: myosin light chain 1\/3, skeletal muscle isoform [K12751]
- MYL9 (102381896): myosin regulatory light polypeptide 9 [K12755]
- 102375720: myosin regulatory light chain 2, smooth muscle minor isoform-like isoform X2 [K12757]
- 102375975: myosin regulatory light chain 2, smooth muscle minor isoform isoform X1 [K12757]
- CD2AP (102388799): CD2-associated protein isoform X1 [K13738]
- DOK1 (102378900): docking protein 1 [K14752]
- RIMS1 (102384739): regulating synaptic membrane exocytosis protein 1 isoform X1 [K15291]
- ERC1 (102378848): ELKS/Rab6-interacting/CAST family member 1 [K16072]
- TIGIT (112549682): T-cell immunoreceptor with Ig and ITIM domains [K16350]
- LRFN4 (102376503): leucine-rich repeat and fibronectin type-III domain-containing protein 4 [K16357]
- LRFN5 (102375373): leucine-rich repeat and fibronectin type-III domain-containing protein 5 isoform X2 [K16358]
- LRRC4B (102385232): LOW QUALITY PROTEIN: leucine-rich repeat-containing protein 4B [K16360]
- CRTAM (102373379): cytotoxic and regulatory T-cell molecule [K16361]
- GLDN (102378272): gliomedin [K16364]
- IQGAP1 (102381745): ras GTPase-activating-like protein IQGAP1 isoform X2 [K16848]
- ACTR2 (102373979): actin-related protein 2 isoform X2 [K17260]
- MBP (102386355): myelin basic protein isoform X1 [K17269]
- PRKCQ (102388307): protein kinase C theta type isoform X1 [K18052; EC 2.7.11.13]
- NPHS2 (102374190): podocin isoform X1 [K18268]
- ACTR3B (102379829): actin-related protein 3B isoform X1 [K18584]
- ACTR3 (102385900): actin-related protein 3 [K18584]
- PMP22 (102371059): peripheral myelin protein 22 [K19289]
- PRKCB (102368878): protein kinase C beta type [K19662; EC 2.7.11.13]
- PRKCG (102371860): protein kinase C gamma type [K19663; EC 2.7.11.13]
- NCK2 (102370411): NCK adaptor protein 2 [K19862]
- MTSS2 (102378601): MTSS1-like protein isoform X10 [K20128]
- MTSS1 (102385780): metastasis suppressor protein 1 isoform X8 [K20128]
- DOK2 (102380161): docking protein 2 [K20234]
- GRIP1 (102372969): glutamate receptor-interacting protein 1 isoform X1 [K20251]
- GRIP2 (102388318): glutamate receptor-interacting protein 2 isoform X2 [K20251]
- CASKIN2 (102376015): LOW QUALITY PROTEIN: caskin-2 [K21952]
- CASKIN1 (102388525): caskin-1 [K21952]
- WASL (102383791): neural Wiskott-Aldrich syndrome protein [K23612]
- SPTBN2 (102369324): LOW QUALITY PROTEIN: spectrin beta chain, non-erythrocytic 2 [K23932]
- EPB41L3 (102371495): band 4.1-like protein 1/2/3 [K23961]
- EPB41L2 (102376720): band 4.1-like protein 1/2/3 [K23961]
- EPB41L1 (102383118): band 4.1-like protein 1/2/3 [K23961]
- MPP3 (102367762): MAGUK p55 subfamily member 3 [K24049]
- NPHS1 (102381936): nephrin [K24496]
- 102378608: myelin P2 protein [K24977]
- SLITRK1 (102385663): SLIT and NTRK-like protein 1 [K25832]
- SLITRK2 (102377357): SLIT and NTRK-like protein 2 [K25833]
- SLITRK3 (102369891): SLIT and NTRK-like protein 3 [K25834]
- SLITRK5 (102372239): SLIT and NTRK-like protein 5 [K25836]
- SLITRK6 (102369393): SLIT and NTRK-like protein 6 [K25837]
- KIRREL2 (102383405): kin of IRRE-like protein 2 [K25874]
- KIRREL3 (102384584): LOW QUALITY PROTEIN: kin of IRRE-like protein 3 [K25874]
- KIRREL1 (102388287): kin of IRRE-like protein 1 [K25874]
- PPFIA4 (102371149): liprin-alpha-4 isoform X1 [K26226]
- PPFIA3 (102372012): liprin-alpha-3 isoform X1 [K26226]
- PPFIA1 (102377379): LOW QUALITY PROTEIN: liprin-alpha-1 [K26226]
- 102384089: liprin-alpha-2-like [K26226]
- PPFIA2 (102385958): liprin-alpha-2 [K26226]
- JAML (106723090): junctional adhesion molecule-like isoform X1 [K28137]
- PALS2 (102384112): MAGUK p55 subfamily member 6 [K28619]
- 102381821: leucine-rich repeat transmembrane neuronal protein 4 [K28622]
